Organism: Spirodela polyrhiza
Source: MapMan bin assignment (PLAZA 5.0)

Genes assigned to this bin (1):
- Spipo4G0017600

MapMan bin: Protein homeostasis > ubiquitin-proteasome system > ubiquitin-fold protein conjugation > Cullin-based ubiquitylation complexes > CUL4-DDB1 E3 ubiquitin ligase complexes > substrate adaptor activities > substrate adaptor (ASG2)
Identifier: 19.2.2.8.3.4.3
Parent bin: Protein homeostasis > ubiquitin-proteasome system > ubiquitin-fold protein conjugation > Cullin-based ubiquitylation complexes > CUL4-DDB1 E3 ubiquitin ligase complexes > substrate adaptor activities
